Organism: Carica papaya
Source: MapMan bin assignment (PLAZA 5.0)

Genes assigned to this bin (1):
- Cpa.g.sc135.36

MapMan bin: Protein homeostasis > ubiquitin-proteasome system > ubiquitin-fold protein conjugation > ubiquitin conjugation (ubiquitylation) > ubiquitin-ligase E3 activities > RING-domain E3 ligase activities > E3 ubiquitin ligase (BRG)
Identifier: 19.2.2.1.4.3.11
Parent bin: Protein homeostasis > ubiquitin-proteasome system > ubiquitin-fold protein conjugation > ubiquitin conjugation (ubiquitylation) > ubiquitin-ligase E3 activities > RING-domain E3 ligase activities
